Organism: Rattus norvegicus (translated from human by orthology)
Evidence: text mining, prediction, high-throughput screens or automatic expansion of pathway diagrams; not curated as such by hand

Text-mined or predicted regulation:
- Transcription factors without a cited paper, each regulates transcription of [this gene product]: E2f4, Ets1, Foxa1, Hnf4a [PAZAR, DoRothEA confidence D]

Target: Arglu1
Identifier: Q5BJT0
Protein name: Arginine and glutamate-rich protein 1